Pathway: Pyruvate metabolism - Cutibacterium equinum
KEGG pathway cequ00620
Organism: Cutibacterium equinum (Prokaryotes > Bacteria > Actinomycetota > Cutibacterium)
Genes are placed on KEGG's reference pathway by orthology. The organism may not use every step.
Class: Metabolism > Carbohydrate metabolism

[Pyruvate oxidation, pyruvate => acetyl-CoA (module M00307, complete in this genome)]
Step 1: Pyruvate + Thiamin diphosphate => 2-(alpha-Hydroxyethyl)thiamine diphosphate. Pyruvate + Thiamin diphosphate <=> 2-(alpha-Hydroxyethyl)thiamine diphosphate + CO2 (R00014, EC 1.2.4.1). Catalysed by pyruvate dehydrogenase E1 component: aceE (O6R08_04445).
Step 2: 2-(alpha-Hydroxyethyl)thiamine diphosphate + Enzyme N6-(lipoyl)lysine <=> [Dihydrolipoyllysine-residue acetyltransferase] S-acetyldihydrolipoyllysine + Thiamin diphosphate (R03270, EC 1.2.4.1). Catalysed by pyruvate dehydrogenase E1 component: aceE.
Step 3: [Dihydrolipoyllysine-residue acetyltransferase] S-acetyldihydrolipoyllysine <=> Acetyl-CoA + Enzyme N6-(dihydrolipoyl)lysine. Acetyl-CoA + Enzyme N6-(dihydrolipoyl)lysine <=> CoA + [Dihydrolipoyllysine-residue acetyltransferase] S-acetyldihydrolipoyllysine (R02569, EC 2.3.1.12). Catalysed by pyruvate dehydrogenase E2 component (dihydrolipoyllysine-residue acetyltransferase): sucB (O6R08_03190).
  Alternative to steps 1-3: Pyruvate => Acetyl-CoA. Pyruvate + CoA + NAD+ <=> Acetyl-CoA + CO2 + NADH + H+ (R00209, EC 1.2.1.104). Catalysed by pyruvate dehydrogenase E1 component: aceE; dihydrolipoyl dehydrogenase: lpdA (O6R08_05500); pyruvate dehydrogenase E2 component (dihydrolipoyllysine-residue acetyltransferase): sucB. Alternatively: 2 Reduced ferredoxin + Acetyl-CoA + CO2 + 2 H+ <=> 2 Oxidized ferredoxin + Pyruvate + CoA (R01196, EC 1.2.7.1, 1.2.7.11). Catalysed by 2-oxoglutarate/2-oxoacid ferredoxin oxidoreductase subunit alpha: O6R08_08725; 2-oxoglutarate/2-oxoacid ferredoxin oxidoreductase subunit beta: O6R08_08730; pyruvate-ferredoxin/flavodoxin oxidoreductase: nifJ (O6R08_00555). Alternatively: Pyruvate + CoA + Oxidized flavodoxin <=> Acetyl-CoA + CO2 + Reduced flavodoxin (R10866, EC 1.2.8.1). Catalysed by pyruvate-ferredoxin/flavodoxin oxidoreductase: nifJ.
Step 4: Enzyme N6-(dihydrolipoyl)lysine <=> Enzyme N6-(lipoyl)lysine. Enzyme N6-(dihydrolipoyl)lysine + NAD+ <=> Enzyme N6-(lipoyl)lysine + NADH + H+ (R07618, EC 1.8.1.4). Catalysed by dihydrolipoyl dehydrogenase: lpdA.

[Further reactions]
  Pyruvate <=> Phosphoenolpyruvate. ATP + Pyruvate + Orthophosphate <=> AMP + Phosphoenolpyruvate + Diphosphate (R00206, EC 2.7.9.1). Catalysed by pyruvate, orthophosphate dikinase: ppdK (O6R08_09380).
  Oxaloacetate <=> (S)-Malate. (S)-Malate + NAD+ <=> Oxaloacetate + NADH + H+ (R00342, EC 1.1.1.37). Catalysed by malate dehydrogenase: O6R08_07910.
  Phosphoenolpyruvate => Pyruvate. ATP + Pyruvate <=> ADP + Phosphoenolpyruvate (R00200, EC 2.7.1.40). Catalysed by pyruvate kinase: pyk (O6R08_03550).
  Acetate <=> Acetyl adenylate. ATP + Acetate <=> Diphosphate + Acetyl adenylate (R00316, EC 6.2.1.1). Catalysed by acetyl-CoA synthetase: acs (O6R08_04015), acs (O6R08_04020).
  Acetyl adenylate <=> Acetyl-CoA. Acetyl adenylate + CoA <=> AMP + Acetyl-CoA (R00236, EC 6.2.1.1). Catalysed by acetyl-CoA synthetase: acs.
  (S)-Malate <=> Pyruvate. (S)-Malate + NAD+ <=> Pyruvate + CO2 + NADH + H+ (R00214, EC 1.1.1.38). Catalysed by malate dehydrogenase (oxaloacetate-decarboxylating): O6R08_03925.
  Pyruvate => Acetate. Pyruvate + Ubiquinone + H2O <=> Acetate + Ubiquinol + CO2 (R03145, EC 1.2.5.1). Catalysed by pyruvate dehydrogenase (quinone): O6R08_06725.
  Acetate <=> Acetyl-CoA. Succinyl-CoA + Acetate <=> Acetyl-CoA + Succinate (R10343, EC 2.8.3.18). Catalysed by succinyl-CoA:acetate CoA-transferase: O6R08_09405.
  Acetyl-CoA => Malonyl-CoA. ATP + Acetyl-CoA + HCO3- <=> ADP + Orthophosphate + Malonyl-CoA (R00742, EC 6.4.1.2). Catalysed by acetyl-CoA/propionyl-CoA/long-chain acyl-CoA carboxylase, biotin carboxylase, biotin carboxyl carrier protein: O6R08_07810.
  Acetyl-CoA => alpha-Isopropylmalate. alpha-Isopropylmalate + CoA <=> Acetyl-CoA + 3-Methyl-2-oxobutanoic acid + H2O (R01213, EC 2.3.3.13). Catalysed by 2-isopropylmalate synthase: leuA (O6R08_04185).
  (R)-Lactate => Pyruvate. (R)-Lactate + Acceptor <=> Pyruvate + Reduced acceptor (R00297, EC 1.1.99.6). Catalysed by D-lactate dehydrogenase: O6R08_03595.
  Phosphoenolpyruvate => Pyruvate. Nucleoside triphosphate + Pyruvate <=> NDP + Phosphoenolpyruvate (R02320, EC 2.7.1.40). Catalysed by pyruvate kinase: pyk.
  Oxaloacetate <=> Phosphoenolpyruvate. Diphosphate + Oxaloacetate <=> Orthophosphate + Phosphoenolpyruvate + CO2 (R00346, EC 4.1.1.38). Catalysed by phosphoenolpyruvate carboxykinase (diphosphate): O6R08_11125.
  (S)-Malate <=> Fumarate. (S)-Malate <=> Fumarate + H2O (R01082, EC 4.2.1.2). Catalysed by fumarate hydratase, class II: fumC (O6R08_10965).
  (S)-Lactate <=> Pyruvate. (S)-Lactate + NAD+ <=> Pyruvate + NADH + H+ (R00703, EC 1.1.1.27). Catalysed by L-lactate dehydrogenase: O6R08_03920, O6R08_08945, O6R08_08950.
  Ethanol <=> Acetaldehyde. Ethanol + NADP+ <=> Acetaldehyde + NADPH + H+ (R00746, EC 1.1.1.2). Catalysed by alcohol dehydrogenase (NADP+): O6R08_04825.
  (R)-S-Lactoylglutathione => (R)-Lactate. (R)-S-Lactoylglutathione + H2O <=> Glutathione + (R)-Lactate (R01736, EC 3.1.2.6). Catalysed by hydroxyacylglutathione hydrolase: O6R08_05215.

[Compounds on the reference map, across all species]
Pyruvate; Acetyl-CoA; Acetate; Oxaloacetate; Succinate; Formate; Thiamin diphosphate; Phosphoenolpyruvate; Malonyl-CoA; Acetaldehyde; Fumarate; (S)-Malate; (S)-Lactate; Acetyl phosphate; (R)-Lactate; Acetoacetyl-CoA; (S)-Lactaldehyde; Ethanol; Methylglyoxal; (R)-Lactaldehyde; (R)-2-Hydroxybutane-1,2,4-tricarboxylate; (R)-2-Ethylmalate; alpha-Isopropylmalate; Acetylenedicarboxylate; (R)-S-Lactoylglutathione; 2-Hydroxyethylenedicarboxylate; 2-(alpha-Hydroxyethyl)thiamine diphosphate; Acetyl adenylate; 2-Propylmalate; Enzyme N6-(lipoyl)lysine; Enzyme N6-(dihydrolipoyl)lysine; [Dihydrolipoyllysine-residue acetyltransferase] S-acetyldihydrolipoyllysine

[Modules complete in this genome]
  Pyruvate oxidation, pyruvate => acetyl-CoA (M00307)

[Related pathways]
  Glycolysis / Gluconeogenesis; Citrate cycle (TCA cycle); Fatty acid biosynthesis; Alanine, aspartate and glutamate metabolism; Glycine, serine and threonine metabolism; Valine, leucine and isoleucine biosynthesis; Lysine biosynthesis; Glyoxylate and dicarboxylate metabolism; Propanoate metabolism; Butanoate metabolism; Nicotinate and nicotinamide metabolism
